One subsystem of Gut microbiome atlas model msp_0945, a genome-scale metabolic model of unclassified Coprococcus (metagenomic species pangenome msp_0945): 8 reactions.
The model file names no subsystems; reactions are grouped by the subsystem or pathway that their identifiers have in BiGG, VMH, KEGG or MetaCyc, so a group may be only a fragment of its pathway.

- H2O + Taurocholate <-> Taurine + Cholate in the cytosol. Taurocholate amidohydrolase (EC 3.5.1.24), no gene assigned.
- H2O + Taurochenodeoxycholate <-> Taurine + Chenodiol in the cytosol. chenodeoxycholoyltaurine amidohydrolase (EC 3.5.1.24, 3.5.1.74), no gene assigned.
- H2O + Glycochenodeoxycholate <-> Glycine + Chenodiol in the cytosol. Glycochenodeoxycholate amidohydrolase (EC 3.5.1.24), no gene assigned.
- H2O + Glycocholate <-> Glycine + Cholate in the cytosol. Glycocholate amidohydrolase (EC 3.5.1.24), no gene assigned.
- H2O + 3alpha,7alpha-Dihydroxy-5beta-cholest-24-enoyl-CoA <-> 3alpha,7alpha,24-Trihydroxy-5beta-cholestanoyl-CoA in the cytosol. rxn03286 (EC 4.2.1.-), no gene assigned.
- NADH + H+ + 3alpha,7alpha-Dihydroxy-5beta-24-oxocholestanoyl-CoA -> NAD + 3alpha,7alpha,24-Trihydroxy-5beta-cholestanoyl-CoA in the cytosol. rxn03287 (EC 1.1.1.-), no gene assigned.
- NADH + H+ + 3alpha,7alpha,12alpha-Trihydroxy-5beta-24-oxocholestanoyl-CoA -> NAD + 3alpha,7alpha,12alpha,24-Tetrahydroxy-5beta-cholestanoyl-CoA in the cytosol. rxn03289 (EC 1.1.1.-), no gene assigned.
- 3alpha,7alpha,12alpha,24-Tetrahydroxy-5beta-cholestanoyl-CoA <-> H2O + 3alpha,7alpha,12alpha-Trihydroxy-5beta-cholest-24-enoyl-CoA in the cytosol. (24R,25R)-3alpha,7alpha,12alpha,24-tetrahydroxy-5beta-cholestanoyl- (EC 4.2.1.107, 4.2.1.-), no gene assigned.

Subsystem: Primary bile acid biosynthesis